# Predicted complex ABCG8-ADIPOR1-TSPAN3
Organism: Homo sapiens
Complex Portal accession: CPX-21583

Components:
- TSPAN3 (Tetraspanin-3, UniProt O60637)
- ADIPOR1 (Adiponectin receptor protein 1, UniProt Q96A54)
- ABCG8 (ATP-binding cassette sub-family G member 8, UniProt Q9H221)

hu.MAP: huMAP3_11688.1
Evidence: machine learning method evidence used in automatic assertion (ECO:0008004)